Gluconeogenesis in Parapedobacter indicus

Class: Carbohydrate biosynthesis. Proteins placed by automatic annotation (unreviewed entries).

Member: glucose-6-phosphate isomerase (EC 5.3.1.9). Genes: pgi (SAMN05444682_10873, A0A1I3PKD8)
  alpha-D-glucose 6-phosphate = beta-D-fructose 6-phosphate [RHEA:11816]
Member: triose-phosphate isomerase (EC 5.3.1.1). Genes: tpiA (SAMN05444682_104378, A0A1I3JAR5)
  D-glyceraldehyde 3-phosphate = dihydroxyacetone phosphate [RHEA:18585]
Member: phosphoenolpyruvate carboxykinase (ATP) (EC 4.1.1.49). Genes: pckA (SAMN05444682_104383, A0A1I3JBX7)
  oxaloacetate + ATP = phosphoenolpyruvate + ADP + CO2 [RHEA:18617]
Member: pyruvate carboxylase (EC 6.4.1.1). Genes: SAMN05444682_102499 (A0A1I3FU51)
  hydrogencarbonate + pyruvate + ATP = oxaloacetate + ADP + phosphate + H(+) [RHEA:20844]
